Vitamin B6 metabolism in Qiania dongpingensis
Subsystem of 2763669.3 (emmamglass/ProbioticsAndWomensHealth), a genome-scale metabolic model of Qiania dongpingensis. It holds 12 reactions and 14 genes.
The model file names no subsystems; reactions are grouped by the subsystem or pathway that their identifiers have in BiGG, VMH, KEGG or MetaCyc, so a group may be only a fragment of its pathway.
The model names genes by KEGG entries, such as clj:CLJU_c32260. These are probably homologs, not this organism's own genes.

reaction | equation | compartment | EC | gene rule | PMID
rxn01252_c: Pyridoxine:oxygen oxidoreductase (deaminating) | Pyridoxol + O2 → Pyridoxal + H2O2 | cytosol | 1.1.3.12, 1.4.3.5 | clj:CLJU_c32260 or abae:CL176_07285 | -
rxn38275_c: PYRIDOXINE-4-DEHYDROGENASE-RXN | NADP + Pyridoxol ⇌ NADPH + H+ + Pyridoxal | cytosol | 1.1.1.65 | mnv:MNVI_36010 or gma:AciX8_4547 or muh:HYN43_013670 or bur:Bcep18194_B2855 | -
rxn38691_c: Rxnbwi-11.D | ATP + Pyridoxal ⇌ ADP + Pyridoxal phosphate + H+ | cytosol | 2.7.1.35 | cct:CC1_15350 | -
rxn01251_c: Pyridoxamine:oxygen oxidoreductase (deaminating) | PM + H2O + O2 → NH3 + H2O2 + Pyridoxal | cytosol | 1.4.3.5 | clj:CLJU_c32260 or abae:CL176_07285 | -
rxn03445_c: O-Phospho-4-hydroxy-L-threonine:2-oxoglutarate aminotransferase | 4-(Phosphonooxy)-threonine + 2-Oxoglutarate ⇌ 2-Oxo-3-hydroxy-4-phosphobutanoate + L-Glutamate | cytosol | 2.6.1.52 | rgn:RGna_01425 | -
rxn03951_c: NAD-dependent threonine 4-phosphate dehydrogenase | NAD + 4-(Phosphonooxy)-threonine ⇌ 2-Amino-3-oxo-4-phosphonooxybutyrate + NADH + H+ | cytosol | 1.1.1.262 | rhk:Kim5_PC00514 or rhj:HZY79_12550 | -
rxn05116_c: rxn05116 | H+ + 2-Amino-3-oxo-4-phosphonooxybutyrate → 3-Amino-2-oxopropyl phosphate + CO2 | cytosol | - | rhk:Kim5_PC00514 or rhj:HZY79_12550 | -
rxn03446_c: O-Phospho-4-hydroxy-L-threonine phospho-lyase (adding water) | H2O + 4-(Phosphonooxy)-threonine → 4-Hydroxy-L-threonine + Phosphate | cytosol | 4.2.3.1 | byl:A4V09_08420 or tum:CBW65_20325 or ccoh:SAMEA4530647_0467 or ful:C4N20_08245 | -
rxn38692_c: 2.7.1.35 (Plastidal) | ATP + Pyridoxol ⇌ ADP + H+ + Pyridoxine phosphate | cytosol | 2.7.1.-, 2.7.1.35 | cct:CC1_15350 | -
rxn38693_c: 1.4.3.5 (Plastidal) | O2 + Pyridoxine phosphate → Pyridoxal phosphate + H2O2 | cytosol | 1.4.3.5 | clj:CLJU_c32260 or abae:CL176_07285 | -
rxn38694_c: 2.7.1.35 (Plastidal) | ATP + PM ⇌ ADP + H+ + Pyridoxamine phosphate | cytosol | 2.7.1.35 | cct:CC1_15350 | -
rxn31960_c: 1.4.3.5 (Plastidal) | Pyridoxamine phosphate + H2O + O2 → NH3 + Pyridoxal phosphate + H2O2 | cytosol | 1.4.3.5 | clj:CLJU_c32260 or abae:CL176_07285 | -